Pathway: Glycolysis / Gluconeogenesis - Mycobacterium stomatepiae
KEGG pathway msto00010
Organism: Mycobacterium stomatepiae (Prokaryotes > Bacteria > Actinomycetota > Mycobacterium)
Projected from a reference pathway through KEGG orthologs, so not all of it need apply to this organism.
Class: Metabolism > Carbohydrate metabolism

Glycolysis is the process of converting glucose into pyruvate and generating small amounts of ATP (energy) and NADH (reducing power). It is a central pathway that produces important precursor metabolites: six-carbon compounds of glucose-6P and fructose-6P and three-carbon compounds of glycerone-P, glyceraldehyde-3P, glycerate-3P, phosphoenolpyruvate, and pyruvate. Acetyl-CoA, another important precursor metabolite, is produced by oxidative decarboxylation of pyruvate. When the enzyme genes of this pathway are examined in completely sequenced genomes, the reaction steps of three-carbon compounds from glycerone-P to pyruvate form a conserved core module, which is found in almost all organisms and which sometimes contains operon structures in bacterial genomes. Gluconeogenesis is a synthesis pathway of glucose from noncarbohydrate precursors. It is essentially a reversal of glycolysis with minor variations of alternative paths.

Glycolysis (Embden-Meyerhof pathway), glucose => pyruvate (module M00001, complete in this genome)
1. alpha-D-Glucose => alpha-D-Glucose 6-phosphate. ATP + alpha-D-Glucose <=> ADP + alpha-D-Glucose 6-phosphate (R01786, EC 2.7.1.2). Catalysed by glucokinase: MSTO_29840. Alternatively: Polyphosphate + alpha-D-Glucose <=> Polyphosphate + alpha-D-Glucose 6-phosphate (R02189, EC 2.7.1.63). Catalysed by polyphosphate glucokinase: ppgK (MSTO_15720).
2. alpha-D-Glucose 6-phosphate <=> D-Fructose 6-phosphate (R13199, EC 5.3.1.9). Catalysed by glucose-6-phosphate isomerase: pgi (MSTO_49540).
3. D-Fructose 6-phosphate => D-Fructose 1,6-bisphosphate. ATP + D-Fructose 6-phosphate <=> ADP + D-Fructose 1,6-bisphosphate (R00756, EC 2.7.1.11). Catalysed by 6-phosphofructokinase 2: pfkB (MSTO_04750); ATP-dependent phosphofructokinase / diphosphate-dependent phosphofructokinase: pfkA (MSTO_19080).
4. D-Fructose 1,6-bisphosphate <=> Glycerone phosphate + D-Glyceraldehyde 3-phosphate (R01068, EC 4.1.2.13). Catalysed by fructose-bisphosphate aldolase, class I: fbaB (MSTO_20550), MSTO_38160; fructose-bisphosphate aldolase, class II: fba (MSTO_32960).
5. Glycerone phosphate <=> D-Glyceraldehyde 3-phosphate. D-Glyceraldehyde 3-phosphate <=> Glycerone phosphate (R01015, EC 5.3.1.1). Catalysed by triosephosphate isomerase (TIM): tpiA (MSTO_12700).
6. D-Glyceraldehyde 3-phosphate <=> 3-Phospho-D-glyceroyl phosphate. D-Glyceraldehyde 3-phosphate + Orthophosphate + NAD+ <=> 3-Phospho-D-glyceroyl phosphate + NADH + H+ (R01061, EC 1.2.1.12). Catalysed by glyceraldehyde 3-phosphate dehydrogenase (phosphorylating): MSTO_12720, MSTO_20350.
7. 3-Phospho-D-glyceroyl phosphate <=> 3-Phospho-D-glycerate. ATP + 3-Phospho-D-glycerate <=> ADP + 3-Phospho-D-glyceroyl phosphate (R01512, EC 2.7.2.3). Catalysed by phosphoglycerate kinase: pgk (MSTO_12710).
8. 3-Phospho-D-glycerate <=> 2-Phospho-D-glycerate. 2-Phospho-D-glycerate <=> 3-Phospho-D-glycerate (R01518, EC 5.4.2.11). Catalysed by 2,3-bisphosphoglycerate-dependent phosphoglycerate mutase: gpmA (MSTO_31570).
9. 2-Phospho-D-glycerate <=> Phosphoenolpyruvate. 2-Phospho-D-glycerate <=> Phosphoenolpyruvate + H2O (R00658, EC 4.2.1.11). Catalysed by enolase 1/2/3: eno (MSTO_50750).
10. Phosphoenolpyruvate => Pyruvate. ATP + Pyruvate <=> ADP + Phosphoenolpyruvate (R00200, EC 2.7.1.40). Catalysed by pyruvate kinase: pykA (MSTO_10910), pyk (MSTO_16840).

Gluconeogenesis, oxaloacetate => fructose-6P (module M00003, complete in this genome)
1. Oxaloacetate => Phosphoenolpyruvate. GTP + Oxaloacetate <=> GDP + Phosphoenolpyruvate + CO2 (R00431, EC 4.1.1.32). Catalysed by phosphoenolpyruvate carboxykinase (GTP): pckG (MSTO_35090). Alternatively: ITP + Oxaloacetate <=> IDP + Phosphoenolpyruvate + CO2 (R00726, EC 4.1.1.32). Catalysed by phosphoenolpyruvate carboxykinase (GTP): pckG.
2. Phosphoenolpyruvate <=> 2-Phospho-D-glycerate. Reaction R00658 (eno), as in step 9 of module M00001.
3. 2-Phospho-D-glycerate <=> 3-Phospho-D-glycerate. Reaction R01518 (gpmA), as in step 8 of module M00001.
4. 3-Phospho-D-glycerate <=> 3-Phospho-D-glyceroyl phosphate. Reaction R01512 (pgk), as in step 7 of module M00001.
5. 3-Phospho-D-glyceroyl phosphate <=> D-Glyceraldehyde 3-phosphate. Reaction R01061 (MSTO_12720, MSTO_20350), as in step 6 of module M00001.
6. D-Glyceraldehyde 3-phosphate <=> Glycerone phosphate. Reaction R01015 (tpiA), as in step 5 of module M00001.
7. Glycerone phosphate + D-Glyceraldehyde 3-phosphate <=> D-Fructose 1,6-bisphosphate. Reaction R01068 (fbaB, MSTO_38160, fba), as in step 4 of module M00001.
8. D-Fructose 1,6-bisphosphate => D-Fructose 6-phosphate. D-Fructose 1,6-bisphosphate + H2O <=> D-Fructose 6-phosphate + Orthophosphate (R00762, EC 3.1.3.11). Catalysed by fructose-1,6-bisphosphatase I / sedoheptulose-1,7-bisphosphatase: fbp (MSTO_20370); fructose-1,6-bisphosphatase II: glpX (MSTO_51370).

Pyruvate oxidation, pyruvate => acetyl-CoA (module M00307, complete in this genome)
1. Pyruvate + Thiamin diphosphate => 2-(alpha-Hydroxyethyl)thiamine diphosphate. Pyruvate + Thiamin diphosphate <=> 2-(alpha-Hydroxyethyl)thiamine diphosphate + CO2 (R00014, EC 1.2.4.1). Catalysed by pyruvate dehydrogenase E1 component subunit alpha: pdhA (MSTO_04670); pyruvate dehydrogenase E1 component subunit beta: acoB (MSTO_04660); pyruvate dehydrogenase E1 component: aceE (MSTO_01160).
2. 2-(alpha-Hydroxyethyl)thiamine diphosphate + Enzyme N6-(lipoyl)lysine <=> [Dihydrolipoyllysine-residue acetyltransferase] S-acetyldihydrolipoyllysine + Thiamin diphosphate (R03270, EC 1.2.4.1). Catalysed by pyruvate dehydrogenase E1 component subunit alpha: pdhA; pyruvate dehydrogenase E1 component subunit beta: acoB; pyruvate dehydrogenase E1 component: aceE.
3. [Dihydrolipoyllysine-residue acetyltransferase] S-acetyldihydrolipoyllysine <=> Acetyl-CoA + Enzyme N6-(dihydrolipoyl)lysine. Acetyl-CoA + Enzyme N6-(dihydrolipoyl)lysine <=> CoA + [Dihydrolipoyllysine-residue acetyltransferase] S-acetyldihydrolipoyllysine (R02569, EC 2.3.1.12). Catalysed by pyruvate dehydrogenase E2 component (dihydrolipoyllysine-residue acetyltransferase): MSTO_01800, MSTO_04640.
  Alternative to steps 1-3: Pyruvate => Acetyl-CoA. Pyruvate + CoA + NAD+ <=> Acetyl-CoA + CO2 + NADH + H+ (R00209, EC 1.2.1.104). Catalysed by pyruvate dehydrogenase E1 component subunit alpha: pdhA; pyruvate dehydrogenase E1 component subunit beta: acoB; pyruvate dehydrogenase E1 component: aceE; dihydrolipoyl dehydrogenase: lpd (MSTO_31820); pyruvate dehydrogenase E2 component (dihydrolipoyllysine-residue acetyltransferase): MSTO_01800, MSTO_04640. Alternatively: 2 Reduced ferredoxin + Acetyl-CoA + CO2 + 2 H+ <=> 2 Oxidized ferredoxin + Pyruvate + CoA (R01196, EC 1.2.7.1, 1.2.7.11). Catalysed by pyruvate ferredoxin oxidoreductase gamma subunit: MSTO_36520; 2-oxoglutarate/2-oxoacid ferredoxin oxidoreductase subunit alpha: korA (MSTO_56440); 2-oxoglutarate/2-oxoacid ferredoxin oxidoreductase subunit beta: MSTO_56450.
4. Enzyme N6-(dihydrolipoyl)lysine <=> Enzyme N6-(lipoyl)lysine. Enzyme N6-(dihydrolipoyl)lysine + NAD+ <=> Enzyme N6-(lipoyl)lysine + NADH + H+ (R07618, EC 1.8.1.4). Catalysed by dihydrolipoyl dehydrogenase: lpd.

Further reactions
  alpha-D-Glucose <=> beta-D-Glucose (R01602, EC 5.1.3.3). Catalysed by aldose 1-epimerase: MSTO_21380, MSTO_33210.
  beta-D-Glucose => beta-D-Glucose 6-phosphate. ATP + beta-D-Glucose <=> ADP + beta-D-Glucose 6-phosphate (R01600, EC 2.7.1.2). Catalysed by glucokinase: MSTO_29840.
  beta-D-Glucose => beta-D-Glucose 6-phosphate. Polyphosphate + beta-D-Glucose <=> Polyphosphate + beta-D-Glucose 6-phosphate (R02187, EC 2.7.1.63). Catalysed by polyphosphate glucokinase: ppgK.
  alpha-D-Glucose 6-phosphate <=> beta-D-Glucose 6-phosphate (R02739, EC 5.3.1.9). Catalysed by glucose-6-phosphate isomerase: pgi.
  alpha-D-Glucose 6-phosphate <=> beta-D-Fructose 6-phosphate (R02740, EC 5.3.1.9). Catalysed by glucose-6-phosphate isomerase: pgi.
  D-Fructose 6-phosphate <=> D-Fructose 1,6-bisphosphate. Diphosphate + D-Fructose 6-phosphate <=> Orthophosphate + D-Fructose 1,6-bisphosphate (R00764, EC 2.7.1.90). Catalysed by ATP-dependent phosphofructokinase / diphosphate-dependent phosphofructokinase: pfkA.
  Pyruvate <=> Phosphoenolpyruvate. ATP + Pyruvate + H2O <=> AMP + Phosphoenolpyruvate + Orthophosphate (R00199, EC 2.7.9.2). Catalysed by pyruvate, water dikinase: MSTO_04860, MSTO_60260.
  Pyruvate <=> Phosphoenolpyruvate. ATP + Pyruvate + Orthophosphate <=> AMP + Phosphoenolpyruvate + Diphosphate (R00206, EC 2.7.9.1). Catalysed by pyruvate, orthophosphate dikinase: ppdK (MSTO_59770).
  Acetyl-CoA => Acetate. ATP + Acetate + CoA <=> ADP + Acetyl-CoA + Orthophosphate (R00229, EC 6.2.1.13). Catalysed by acetate---CoA ligase (ADP-forming): MSTO_13510.
  Acetate => Acetyl-CoA. ATP + Acetate + CoA <=> AMP + Diphosphate + Acetyl-CoA (R00235, EC 6.2.1.1). Catalysed by acetyl-CoA synthetase: acsA_1 (MSTO_04680), acsA_2 (MSTO_43600).
  Acetaldehyde <=> Acetate. Acetaldehyde + NAD+ + H2O <=> Acetate + NADH + H+ (R00710, EC 1.2.1.3). Catalysed by aldehyde dehydrogenase (NAD+): MSTO_23690, MSTO_23700, MSTO_34860, MSTO_36180, MSTO_36990, aldA (MSTO_45860), MSTO_52000, MSTO_52540, MSTO_55610, MSTO_59730.
  Acetaldehyde <=> Acetate. Acetaldehyde + NADP+ + H2O <=> Acetate + NADPH + H+ (R00711, EC 1.2.1.-). Catalysed by aldehyde dehydrogenase: MSTO_23880, MSTO_31860.
  Ethanol <=> Acetaldehyde. Ethanol + NADP+ <=> Acetaldehyde + NADPH + H+ (R00746, EC 1.1.1.2). Catalysed by alcohol dehydrogenase (NADP+): adhC (MSTO_19560).
  Ethanol <=> Acetaldehyde. Ethanol + NAD+ <=> Acetaldehyde + NADH + H+ (R00754, EC 1.1.1.1). Catalysed by S-(hydroxymethyl)glutathione dehydrogenase / alcohol dehydrogenase: adhB (MSTO_45790); alcohol dehydrogenase, propanol-preferring: adhA (MSTO_07300), MSTO_09550, MSTO_20170, MSTO_60150.
  D-Glucose 1-phosphate <=> alpha-D-Glucose 6-phosphate (R00959, EC 5.4.2.2). Catalysed by phosphoglucomutase: pgmA (MSTO_20740).

Compounds on the reference map, across all species
Pyruvate; Acetyl-CoA; D-Glucose; Acetate; Oxaloacetate; Thiamin diphosphate; Phosphoenolpyruvate; Acetaldehyde; D-Fructose 6-phosphate; D-Glucose 1-phosphate; Glycerone phosphate; D-Glyceraldehyde 3-phosphate; (S)-Lactate; 3-Phospho-D-glycerate; beta-D-Glucose; 3-Phospho-D-glyceroyl phosphate; alpha-D-Glucose; D-Fructose 1,6-bisphosphate; Ethanol; 2-Phospho-D-glycerate; alpha-D-Glucose 6-phosphate; 2,3-Bisphospho-D-glycerate; beta-D-Glucose 6-phosphate; Salicin; 2-(alpha-Hydroxyethyl)thiamine diphosphate; Arbutin; Arbutin 6-phosphate; Salicin 6-phosphate; Enzyme N6-(lipoyl)lysine; Enzyme N6-(dihydrolipoyl)lysine; [Dihydrolipoyllysine-residue acetyltransferase] S-acetyldihydrolipoyllysine

Modules complete in this genome
  Glycolysis, core module involving three-carbon compounds (M00002)
  Gluconeogenesis, oxaloacetate => fructose-6P (M00003)
  Glycolysis (Embden-Meyerhof pathway), glucose => pyruvate (M00001)
  Pyruvate oxidation, pyruvate => acetyl-CoA (M00307)

Related pathways
  Citrate cycle (TCA cycle); Pentose phosphate pathway; Starch and sucrose metabolism; Pyruvate metabolism; Propanoate metabolism; Carbon fixation by Calvin cycle
